FMN biosynthesis in Thiosulfatimonas sediminis

Class: Cofactor biosynthesis. Proteins placed by automatic annotation (unreviewed entries).

Sub-pathway: FMN from riboflavin (ATP route)
Step 1 of 1: riboflavin kinase (EC 2.7.1.26); FAD synthase (EC 2.7.7.2). Genes: ribF (THMIRHAS_20770, A0A6F8PXH9)
  riboflavin + ATP = FMN + ADP + H(+) [RHEA:14357]
  FMN + ATP + H(+) = FAD + diphosphate [RHEA:17237]
